Amino acid biosynthesis

Organism: Oryza sativa aus subgroup
Source: Plant Reactome R-OKA-5655122; GO: amino acid biosynthetic process (GO:0008652)

Inferred computationally, by protein orthology, from the curated rice pathway; names of forms and residue numbers follow that pathway's proteins.

Part of: Amino acid metabolism
Sub-pathways:
- Beta-alanine biosynthesis II
- Arginine biosynthesis
- Arginine biosynthesis II (acetyl cycle)
- Asparagine biosynthesis
- Aspartate biosynthesis I
- Canavanine biosynthesis
- Citrulline biosynthesis
- Glutamate biosynthesis I
- Glutamine biosynthesis I
- Glycine biosynthesis I
- Histidine biosynthesis I
- Homoserine biosynthesis
- Isoleucine biosynthesis from threonine
- Leucine biosynthesis
- Lysine biosynthesis I
- Lysine biosynthesis II
- Lysine biosynthesis VI
- Methionine biosynthesis II
- Ornithine biosynthesis
- Phenylalanine biosynthesis I
- Proline biosynthesis V (from arginine)
- Threonine biosynthesis from homoserine
- Valine biosynthesis
- Chorismate biosynthesis
- Glycine betaine biosynthesis III

Participating genes (sub-pathways included) (45): Os01t0102600-02, Os01t0160100-01, Os01t0276500-01, Os01t0276500-02, Os01t0634900-00, Os01t0652600-01, Os01t0760600-02, Os01t0760600-04, Os01t0871300-01, Os01t0871300-02, Os02t0274100-01, Os02t0302700-01, Os02t0440000-02, Os02t0655300-02, Os02t0690800-02, Os02t0704800-01, Os02t0735200-03, Os02t0831800-01, Os03t0118600-01, Os03t0118600-02, Os03t0223400-01, Os03t0245100-01, Os03t0299900-01, Os03t0738400-03, Os04t0464200-01, Os04t0486600-01, Os04t0550500-05, Os04t0574800-00, Os04t0659100-01, Os05t0573700-01, Os06t0670766-00, Os07t0152900-02, Os07t0300900-02, Os07t0693100-01, Os08t0198700-01, Os08t0248800-01, Os08t0342400-03, Os08t0424500-01, Os08t0553800-01, Os08t0553800-02, Os08t0553800-05, Os08t0559600-02, Os10t0564400-01, Os12t0235800-01, Os12t0578200-01